A KEGG organism pathway
Organism: Bradyrhizobium genosp. P (Prokaryotes > Bacteria > Alphaproteobacteria > Bradyrhizobium)
The steps and any description are KEGG's general ones. This genome's genes are matched to them by orthology.

[Reactions]
2-Bromomaleylacetate => 2-Maleylacetate. 2-Bromomaleylacetate + NADH + H+ <=> 2-Maleylacetate + NAD+ + Bromide (R07781, EC 1.3.1.32). Catalysed by maleylacetate reductase: ACP2YO_03240, ACP2YO_08150, ACP2YO_09640, ACP2YO_29835, ACP2YO_39450.
Bromoxynil => 3,5-Dibromo-4-hydroxybenzamide. Bromoxynil + H2O <=> 3,5-Dibromo-4-hydroxybenzamide (R07780, EC 4.2.1.84). Catalysed by nitrile hydratase subunit alpha: nthA (ACP2YO_24665); nitrile hydratase subunit beta: nthB (ACP2YO_24670).
5-Fluoromuconolactone => 2-Maleylacetate. 5-Fluoromuconolactone + H2O <=> 2-Maleylacetate + Hydrofluoric acid (R08120, EC 3.1.1.45). Catalysed by carboxymethylenebutenolidase: ACP2YO_10995, ACP2YO_18195, ACP2YO_40230, ACP2YO_47625, ACP2YO_47750.
4-Fluoromuconolactone => 2-Maleylacetate. 4-Fluoromuconolactone + H2O <=> 2-Maleylacetate + Hydrofluoric acid (R08121, EC 3.1.1.45). Catalysed by carboxymethylenebutenolidase: ACP2YO_10995, ACP2YO_18195, ACP2YO_40230, ACP2YO_47625, ACP2YO_47750.

This pathway is Fluorobenzoate degradation - Bradyrhizobium genosp. P.
KEGG pathway bgep00364
Class: Metabolism > Xenobiotics biodegradation and metabolism
